Pathway: Porphyrin metabolism - Staphylococcus lugdunensis HKU09-01
KEGG pathway slg00860
Organism: Staphylococcus lugdunensis HKU09-01 (Prokaryotes > Bacteria > Bacilli > Staphylococcus)
Projected from a reference pathway through KEGG orthologs, so not all of it need apply to this organism.
Class: Metabolism > Metabolism of cofactors and vitamins

Porphyrins are a group of chemical compounds with the backbone ring structure consisting of four linked pyrrole units. Metal complexes of porphyrins, as well as those of corrinoids with the one-carbon shorter ring structure, play important biological roles. They include iron-containing heme, magnesium-containing chlorophyll, nickel-containing coenzyme F430 and cobalt-containing cobamide (such as vitamin B12 coenzyme) as shown in this map.

Heme biosynthesis, bacteria, glutamyl-tRNA => coproporphyrin III => heme (module M00926, complete in this genome):
1. L-Glutamyl-tRNA(Glu) => (S)-4-Amino-5-oxopentanoate. L-Glutamyl-tRNA(Glu) + NADPH + H+ <=> (S)-4-Amino-5-oxopentanoate + tRNA(Glu) + NADP+ (R04109, EC 1.2.1.70). Catalysed by glutamyl-tRNA reductase: SLGD_01257.
2. (S)-4-Amino-5-oxopentanoate => 5-Aminolevulinate. 5-Aminolevulinate <=> (S)-4-Amino-5-oxopentanoate (R02272, EC 5.4.3.8). Catalysed by glutamate-1-semialdehyde 2,1-aminomutase: SLGD_01065, SLGD_01262.
3. 5-Aminolevulinate => Porphobilinogen. 2 5-Aminolevulinate <=> Porphobilinogen + 2 H2O (R00036, EC 4.2.1.24). Catalysed by porphobilinogen synthase: SLGD_01261.
4. Porphobilinogen => Hydroxymethylbilane. 4 Porphobilinogen + H2O <=> Hydroxymethylbilane + 4 Ammonia (R00084, EC 2.5.1.61). Catalysed by hydroxymethylbilane synthase: SLGD_01259.
5. Hydroxymethylbilane => Uroporphyrinogen III. Hydroxymethylbilane <=> Uroporphyrinogen III + H2O (R03165, EC 4.2.1.75). Catalysed by uroporphyrinogen-III synthase: SLGD_01260.
6. Uroporphyrinogen III => Coproporphyrinogen III. Uroporphyrinogen III <=> Coproporphyrinogen III + 4 CO2 (R03197, EC 4.1.1.37). Catalysed by uroporphyrinogen decarboxylase: SLGD_01129.
7. Coproporphyrinogen III => Coproporphyrin III. Coproporphyrinogen III + 3 Oxygen <=> Coproporphyrin III + 3 Hydrogen peroxide (R04178, EC 1.3.3.15). Catalysed by protoporphyrinogen/coproporphyrinogen III oxidase: SLGD_01131.
8. Coproporphyrin III => Fe-coproporphyrin III. Fe-coproporphyrin III + 2 H+ <=> Coproporphyrin III + Fe2+ (R11329, EC 4.99.1.9). Catalysed by protoporphyrin/coproporphyrin ferrochelatase: SLGD_01130.
9. Fe-coproporphyrin III => Heme. Fe-coproporphyrin III + 2 Hydrogen peroxide <=> Heme + 2 CO2 + 4 H2O (R11522, EC 1.3.98.5). Catalysed by hydrogen peroxide-dependent heme synthase: SLGD_02298.

Heme biosynthesis, plants and bacteria, glutamate => heme (module M00121, partly present):
1. L-Glutamate => L-Glutamyl-tRNA(Glu). Reaction R05578. No gene is listed for this step.
2. L-Glutamyl-tRNA(Glu) => (S)-4-Amino-5-oxopentanoate. Reaction R04109 (SLGD_01257), as in step 1 of module M00926.
3. (S)-4-Amino-5-oxopentanoate => 5-Aminolevulinate. Reaction R02272 (SLGD_01065, SLGD_01262), as in step 2 of module M00926.
4. 5-Aminolevulinate => Porphobilinogen. Reaction R00036 (SLGD_01261), as in step 3 of module M00926.
5. Porphobilinogen => Hydroxymethylbilane. Reaction R00084 (SLGD_01259), as in step 4 of module M00926.
6. Hydroxymethylbilane => Uroporphyrinogen III. Reaction R03165 (SLGD_01260), as in step 5 of module M00926.
7. Uroporphyrinogen III => Coproporphyrinogen III. Reaction R03197 (SLGD_01129), as in step 6 of module M00926.
8. Coproporphyrinogen III => Protoporphyrinogen IX. Reaction R03220 or R06895. No gene is listed for this step.
9. Protoporphyrinogen IX => Protoporphyrin. Protoporphyrinogen IX + 3 Oxygen <=> Protoporphyrin + 3 Hydrogen peroxide (R03222, EC 1.3.3.4). Catalysed by protoporphyrinogen/coproporphyrinogen III oxidase: SLGD_01131.
10. Protoporphyrin => Heme. Protoporphyrin + Fe2+ <=> Heme + 2 H+ (R00310, EC 4.98.1.1). Catalysed by protoporphyrin/coproporphyrin ferrochelatase: SLGD_01130.

Siroheme biosynthesis, glutamyl-tRNA => siroheme (module M00846, partly present):
1. L-Glutamyl-tRNA(Glu) => (S)-4-Amino-5-oxopentanoate. Reaction R04109 (SLGD_01257), as in step 1 of module M00926.
2. (S)-4-Amino-5-oxopentanoate => 5-Aminolevulinate. Reaction R02272 (SLGD_01065, SLGD_01262), as in step 2 of module M00926.
3. 5-Aminolevulinate => Porphobilinogen. Reaction R00036 (SLGD_01261), as in step 3 of module M00926.
4. Porphobilinogen => Hydroxymethylbilane. Reaction R00084 (SLGD_01259), as in step 4 of module M00926.
5. Hydroxymethylbilane => Uroporphyrinogen III. Reaction R03165 (SLGD_01260), as in step 5 of module M00926.
6. Uroporphyrinogen III => Precorrin 2. 2 S-Adenosyl-L-methionine + Uroporphyrinogen III <=> 2 S-Adenosyl-L-homocysteine + Precorrin 2 (R03194, EC 2.1.1.107). Catalysed by uroporphyrin-III C-methyltransferase: SLGD_00358, SLGD_00596.
7. Precorrin 2 => Sirohydrochlorin. Precorrin 2 + NAD+ <=> Sirohydrochlorin + NADH + H+ (R03947, EC 1.3.1.76). Catalysed by precorrin-2 dehydrogenase: SLGD_00359.
8. Sirohydrochlorin => Siroheme. Reaction R02864. No gene is listed for this step.

Further reactions:
Sirohydrochlorin => Cobalt-sirohydrochlorin. Sirohydrochlorin + Cobalt ion <=> Cobalt-sirohydrochlorin + 2 H+ (R05807, EC 4.99.1.3). Catalysed by sirohydrochlorin cobaltochelatase: SLGD_00593.
Uroporphyrinogen I => Coproporphyrinogen I. Uroporphyrinogen I <=> Coproporphyrinogen I + 4 CO2 (R04972, EC 4.1.1.37). Catalysed by uroporphyrinogen decarboxylase: SLGD_01129.
Heme => Heme O. Heme + H2O + trans,trans-Farnesyl diphosphate <=> Heme O + Diphosphate (R07411, EC 2.5.1.141). Catalysed by heme o synthase: SLGD_01757.
Heme O => Heme A. Heme O + H2O + 2 Acceptor <=> Heme A + 2 Reduced acceptor (R07412, EC 1.17.99.9). Catalysed by heme a synthase: SLGD_01758.
Heme => 5-Oxo-delta-bilirubin + Fe2+. Heme + 5 Reduced acceptor + 4 Oxygen <=> 5-Oxo-delta-bilirubin + Fe2+ + Formaldehyde + 5 Acceptor + 4 H2O (R10468, EC 1.14.99.48). Catalysed by heme oxygenase (staphylobilin-producing): SLGD_00072, SLGD_00101.

Modules complete in this genome:
Heme biosynthesis, bacteria, glutamyl-tRNA => coproporphyrin III => heme (M00926)
